Glycolysis in Tenacibaculum piscium

Class: Carbohydrate degradation. Proteins placed by automatic annotation (unreviewed entries).

Sub-pathway: D-glyceraldehyde 3-phosphate and glycerone phosphate from D-glucose
Step 2 of 4: glucose-6-phosphate isomerase (EC 5.3.1.9). Genes: pgi (TNO020_70125, A0A2H1YKT9)
  alpha-D-glucose 6-phosphate = beta-D-fructose 6-phosphate [RHEA:11816]
Step 3 of 4: 6-phosphofructokinase (EC 2.7.1.11). Genes: pfkA (TNO020_180104, A0A2H1YF13)
  beta-D-fructose 6-phosphate + ATP = beta-D-fructose 1,6-bisphosphate + ADP + H(+) [RHEA:16109]
Step 4 of 4: fructose-bisphosphate aldolase (EC 4.1.2.13). Genes: fbaA (TNO020_440185, A0A2H1YKN9)
  beta-D-fructose 1,6-bisphosphate = D-glyceraldehyde 3-phosphate + dihydroxyacetone phosphate [RHEA:14729]

Sub-pathway: D-glyceraldehyde 3-phosphate from glycerone phosphate
Step 1 of 1: triose-phosphate isomerase (EC 5.3.1.1). Genes: tpiA (TNO020_440004, A0A2H1YIA2)
  D-glyceraldehyde 3-phosphate = dihydroxyacetone phosphate [RHEA:18585]

Sub-pathway: pyruvate from D-glyceraldehyde 3-phosphate
Step 2 of 5: phosphoglycerate kinase (EC 2.7.2.3). Genes: pgk (TNO020_70117, A0A2H1YJY0)
  (2R)-3-phosphoglycerate + ATP = (2R)-3-phospho-glyceroyl phosphate + ADP [RHEA:14801]
Step 3 of 5: phosphoglycerate mutase (2,3-diphosphoglycerate-dependent) (EC 5.4.2.11); phosphoglycerate mutase (2,3-diphosphoglycerate-independent) (EC 5.4.2.12). Genes: gpmI (TNO020_430108, A0A2H1YHX1)
  (2R)-2-phosphoglycerate = (2R)-3-phosphoglycerate [RHEA:15901]
Step 4 of 5: phosphopyruvate hydratase (EC 4.2.1.11). Genes: eno (TNO020_180160, A0A2H1YF74)
  (2R)-2-phosphoglycerate = phosphoenolpyruvate + H2O [RHEA:10164]
Step 5 of 5: pyruvate kinase (EC 2.7.1.40). Genes: pyk (TNO020_70015, A0A2H1YJX4)
  pyruvate + ATP = phosphoenolpyruvate + ADP + H(+) [RHEA:18157]
